# Pseudomonas putida S16

Carbohydrate-active enzymes of this genome, by CAZy family (locus or protein name [GenBank protein]).
Taxonomy ID: 1042876
Lineage: cellular organisms; Bacteria; Pseudomonadati; Pseudomonadota; Gammaproteobacteria; Pseudomonadales; Pseudomonadaceae; Pseudomonas; Pseudomonas putida group; Pseudomonas putida
Glycoside Hydrolases (GH) in 31 proteins; GlycosylTransferases (GT) in 39 proteins; Polysaccharide Lyases (PL) in 2 proteins; Carbohydrate Esterases (CE) in 2 proteins; Carbohydrate-Binding Modules (CBM) in 7 proteins

GH3
  PPS_4247 [AEJ14784.1]
  PPS_1709 [AEJ12282.1]
  PPS_1710 [AEJ12283.1]
GH5
  PPS_1333 [AEJ11908.1]
GH13
  PPS_2994 [AEJ13543.1]
  PPS_3465 [AEJ14012.1]
  PPS_3458 [AEJ14005.1]
  PPS_3464 [AEJ14011.1]
GH15
  PPS_3446 [AEJ13993.1]
GH17
  PPS_1382 [AEJ11957.1]
GH17+GT2
  PPS_1176 [AEJ11751.1]
GH19
  PPS_1776 [AEJ12345.1]
GH23
  PPS_1695 [AEJ12268.1]
  PPS_1894 [AEJ12463.1]
  PPS_1081 [AEJ11656.1]
  PPS_2902 [AEJ13451.1]
GH23+CBM50+CBM50
  PPS_3542 [AEJ14087.1]
GH50
  PPS_4135 [AEJ14674.1]
GH73
  PPS_3785 [AEJ14326.1]
GH77
  PPS_3457 [AEJ14004.1]
GH102
  PPS_4815 [AEJ15344.1]
GH103
  PPS_4640 [AEJ15171.1]
  PPS_4647 [AEJ15178.1]
GH104
  PPS_1271 (fragment) [AEJ11846.1]
  PPS_3241 (fragment) [AEJ13788.1]
GH148
  PPS_2798 [AEJ13349.1]
GH186
  PPS_4869 [AEJ15398.1]
GHnc
  PPS_2356 [AEJ12917.1]
GT2
  PPS_2787 [AEJ13338.1]
  PPS_4868 [AEJ15397.1]
  PPS_4404 [AEJ14937.1]
  PPS_1434 [AEJ12009.1]
  PPS_1435 [AEJ12010.1]
  PPS_2719 [AEJ13270.1]
  PPS_2790 [AEJ13341.1]
  PPS_2792 [AEJ13343.1]
  PPS_1452 (fragment) [AEJ12027.1]
GT4
  PPS_4787 [AEJ15316.1]
  PPS_4285 [AEJ14820.1]
  PPS_0834 [AEJ11413.1]
  PPS_1443 [AEJ12018.1]
  PPS_0338 [AEJ10923.1]
  PPS_2788 [AEJ13339.1]
  PPS_1444 [AEJ12019.1]
  PPS_1688 [AEJ12261.1]
  PPS_4782 [AEJ15311.1]
GT4+GT4
  PPS_1426 [AEJ12001.1]
GT4+GT4+GT4
  PPS_1421 [AEJ11996.1]
GT5
  PPS_3455 [AEJ14002.1]
GT9
  PPS_0336 [AEJ10921.1]
  PPS_0337 [AEJ10922.1]
GT19
  PPS_1199 [AEJ11774.1]
GT26
  PPS_2786 [AEJ13337.1]
GT28
  PPS_4356 [AEJ14889.1]
GT30
  PPS_4770 [AEJ15301.1]
GT35
  PPS_4886 [AEJ15413.1]
GT51
  PPS_4526 [AEJ15057.1]
  PPS_0570 [AEJ11155.1]
  PPS_4929 [AEJ15456.1]
  PPS_4952 [AEJ15479.1]
GT104
  PPS_1494 [AEJ12069.1]
GT119
  PPS_4357 [AEJ14890.1]
  PPS_4648 [AEJ15179.1]
GT121
  PPS_1451 [AEJ12026.1]
  PPS_4780 [AEJ15309.1]
GTnc
  PPS_4197 [AEJ14736.1]
PL5
  PPS_4410 [AEJ14943.1]
PL7
  PPS_3245 [AEJ13792.1]
CE4
  PPS_3691 [AEJ14232.1]
CE11
  PPS_4350 [AEJ14883.1]
CBM48+GH13
  PPS_3460 [AEJ14007.1]
  PPS_3463 [AEJ14010.1]
  PPS_3456 [AEJ14003.1]
CBM50
  PPS_0251 [AEJ10836.1]
  PPS_4740 [AEJ15271.1]
  PPS_1216 [AEJ11791.1]